One subsystem of Path2Models BMID000000140894, a genome-scale metabolic model of Ignisphaera aggregans (strain DSM 17230 / JCM 13409 / AQ1.S1): 25 reactions and 48 genes.
The model assigns no subsystems; reactions are grouped by the KEGG pathway of their KEGG reaction, so a group may be only a fragment of its pathway. Arrows are two-way because the pipeline did not curate directions.

reaction | equation | compartment | EC | gene rule | PMID
L-Cysteine:tRNA(Cys) ligase (AMP-forming) | H(+) + ATP + L-cysteine zwitterion + tRNA(Cys) ⇌ diphosphate(3-) + AMP + L-cysteinyl-tRNA(Cys) | intracellular | 6.1.1.16 | Igag_1205 or MetaCyc_GHAH_1228_MONOMER | -
L-glutamate:tRNA(Glu) ligase (AMP-forming) | ATP + L-glutamate + tRNA(Glu) ⇌ diphosphate(3-) + AMP + L-glutamyl-tRNA(Glu) | intracellular | 6.1.1.17, 6.1.1.24 | Igag_0204 or MetaCyc_GHAH_217_MONOMER | -
Glu-tRNA(Gln):L-glutamine amido-ligase(ADP-forming) | H2O + ATP + L-glutamine zwitterion + L-glutamyl-tRNA(Glu) ⇌ 2 H(+) + ADP + L-glutamate + Gln-tRNA(Gln) + phosphate | intracellular | 6.3.5.7 | Igag_0025 or Igag_0247 or Igag_1054 or Igag_1055 or Igag_1056 or MetaCyc_GHAH_1074_MONOMER or MetaCyc_GHAH_1075_MONOMER or MetaCyc_GHAH_1076_MONOMER or MetaCyc_GHAH_26_MONOMER or MetaCyc_GHAH_262_MONOMER | -
L-Glutamine:tRNA(Gln) ligase (AMP-forming) | H(+) + diphosphate(3-) + AMP + Gln-tRNA(Gln) ⇌ ATP + L-glutamine zwitterion + tRNA(Gln) | intracellular | 6.1.1.18 | - | -
Asp-tRNA(Asn):L-glutamine amido-ligase (ADP-forming) | H2O + ATP + L-glutamine zwitterion + L-aspartyl-tRNA(Asn) ⇌ 2 H(+) + ADP + L-glutamate + Asn-tRNA(Asn) + phosphate | intracellular | 6.3.5.6 | Igag_1054 or Igag_1055 or Igag_1056 or MetaCyc_GHAH_1074_MONOMER | -
L-Asparagine:tRNA(Asn) ligase (AMP-forming) | H(+) + diphosphate(3-) + AMP + Asn-tRNA(Asn) ⇌ L-asparagine zwitterion + ATP + tRNA(Asn) | intracellular | 6.1.1.22 | - | -
L-Aspartate:tRNAAsp ligase (AMP-forming) | ATP + L-aspartate(1-) + tRNA(Asn) ⇌ diphosphate(3-) + AMP + L-aspartyl-tRNA(Asn) | intracellular | 6.1.1.-, 6.1.1.23 | MetaCyc_GHAH_77_MONOMER | -
L-Aspartate:tRNA(Asp) ligase (AMP-forming) | ATP + L-aspartate(1-) + tRNA(Asp) ⇌ diphosphate(3-) + AMP + L-aspartyl-tRNA(Asn) | intracellular | 6.1.1.12, 6.1.1.23 | Igag_0068 or MetaCyc_GHAH_77_MONOMER | -
L-Isoleucine:tRNA(Ile) ligase (AMP-forming) | H(+) + diphosphate(3-) + AMP + L-isoleucyl-tRNA(Ile) ⇌ L-isoleucine zwitterion + ATP + tRNA(Ile) | intracellular | 6.1.1.5 | Igag_1896 or MetaCyc_GHAH_1945_MONOMER | -
L-Histidine:tRNA(His) ligase (AMP-forming) | H(+) + diphosphate(3-) + AMP + L-histidyl-tRNA(His) ⇌ L-histidine zwitterion + ATP + tRNA(His) | intracellular | 6.1.1.21 | Igag_0061 or MetaCyc_GHAH_67_MONOMER | -
L-Phenylalanine:tRNA(Ala) ligase (AMP-forming) | H(+) + diphosphate(3-) + AMP + L-phenylalanyl-tRNA(Phe) ⇌ ATP + tRNA(Phe) + L-phenylalanine | intracellular | 6.1.1.20 | Igag_0538 or Igag_0539 or MetaCyc_GHAH_556_MONOMER or MetaCyc_GHAH_557_MONOMER | -
L-Arginine:tRNA(Arg) ligase (AMP-forming) | 2 H(+) + diphosphate(3-) + AMP + Arg-tRNA(Arg) ⇌ ATP + L-argininium(1+) + tRNA(Arg) | intracellular | 6.1.1.19 | Igag_1370 or MetaCyc_GHAH_1405_MONOMER | -
glycine:tRNA(Gly) ligase (AMP-forming) | H(+) + diphosphate(3-) + AMP + glycyl-tRNA(Gly) ⇌ glycine + ATP + tRNA(Gly) | intracellular | 6.1.1.14 | Igag_1380 or MetaCyc_GHAH_1416_MONOMER | -
L-Serine:tRNA(Ser) ligase (AMP-forming) | H(+) + diphosphate(3-) + AMP + L-seryl-tRNA(Ser) ⇌ ATP + L-serine + tRNA(Ser) | intracellular | 6.1.1.11 | Igag_1920 | -
L-serine:tRNASec ligase (AMP-forming) | H(+) + ATP + L-serine + tRNA(Sec) ⇌ diphosphate(3-) + AMP + L-seryl-tRNA(Sec) | intracellular | 6.1.1.11 | Igag_1920 | -
L-Methionine:tRNAMet ligase (AMP-forming) | H(+) + diphosphate(3-) + AMP + Met-tRNA(Met) ⇌ ATP + L-methionine zwitterion + tRNA(Met) | intracellular | 6.1.1.10 | Igag_1247 or MetaCyc_GHAH_1944_MONOMER or MetaCyc_GHAH_1273_MONOMER | -
L-Valine:tRNAVal ligase (AMP-forming) | H(+) + diphosphate(3-) + AMP + L-valyl-tRNA(Val) ⇌ L-valine zwitterion + ATP + tRNA(Val) | intracellular | 6.1.1.9 | Igag_1835 or MetaCyc_GHAH_1878_MONOMER | -
L-Alanine:tRNA(Ala) ligase (AMP-forming) | H(+) + diphosphate(3-) + AMP + Ala-tRNA(Ala) ⇌ ATP + L-alanine zwitterion + tRNA(Ala) | intracellular | 6.1.1.7 | Igag_1163 or MetaCyc_GHAH_1186_MONOMER | -
L-Lysine:tRNALys ligase (AMP-forming) | H(+) + ATP + L-lysinium(1+) + MNXM95609 ⇌ diphosphate(3-) + AMP + L-lysyl-tRNA(Lys) | intracellular | 6.1.1.6 | Igag_0234 or MetaCyc_GHAH_249_MONOMER | -
L-Leucine:tRNA(Leu) ligase (AMP-forming) | H(+) + diphosphate(3-) + AMP + Leu-tRNA(Leu) ⇌ L-leucine zwitterion + ATP + tRNA(Leu) | intracellular | 6.1.1.4 | Igag_1212 or MetaCyc_GHAH_1235_MONOMER | -
L-Threonine:tRNA(Thr) ligase (AMP-forming) | H(+) + diphosphate(3-) + AMP + L-threonyl-tRNA(Thr) ⇌ L-threonine zwitterion + ATP + tRNA(Thr) | intracellular | 6.1.1.3 | Igag_1463 or MetaCyc_GHAH_1502_MONOMER | -
L-Tryptophan -tRNA(Trp) ligase (AMP-forming) | H(+) + diphosphate(3-) + AMP + L-tryptophyl-tRNA(Trp) ⇌ ATP + tRNA(Trp) + L-tryptophan zwitterion | intracellular | 6.1.1.2 | Igag_0299 or MetaCyc_GHAH_314_MONOMER | -
L-Tyrosine:tRNA(Tyr) ligase (AMP-forming) | H(+) + diphosphate(3-) + AMP + L-tyrosyl-tRNA(Tyr) ⇌ ATP + L-tyrosine zwitterion + tRNA(Tyr) | intracellular | 6.1.1.1 | Igag_0537 or MetaCyc_GHAH_555_MONOMER | -
L-proline:tRNA(Pro) ligase (AMP-forming) | H(+) + diphosphate(3-) + AMP + L-prolyl-tRNA(Pro) ⇌ L-proline + ATP + tRNA(Pro) | intracellular | 6.1.1.15 | Igag_1944 or MetaCyc_GHAH_1994_MONOMER | -
L-Glutamate:tRNA(Gln) ligase (AMP-forming) | H(+) + ATP + tRNA(Gln) + L-glutamate ⇌ diphosphate(3-) + AMP + L-glutamyl-tRNA(Glu) | intracellular | 6.1.1.24 | MetaCyc_GHAH_217_MONOMER | -

Subsystem: Aminoacyl-tRNA biosynthesis